Organism: Rattus norvegicus (translated from human by orthology)
Evidence: text mining, prediction, high-throughput screens or automatic expansion of pathway diagrams; not curated as such by hand

Text-mined or predicted regulation:
Cdk2 acts on [this gene product] [NetworKIN; PMID 17570479]
Gsk3b acts on [this gene product] [NetworKIN; PMID 17570479]
Transcription factors without a cited paper, each regulates transcription of [this gene product]: A0A8I5ZMQ8, A6IHU9, E2f4, Egr1, Ets1, Foxa1, Foxp1, Gata2, Hnf4a, Tp53 [PAZAR, DoRothEA confidence D]; A0A8I5ZW83, A0A8I6AMA1, A0A8I6GBK7, A6HC66, A6I0N3, A6IXY6, A6K4S7, Ascl1, B0BMU5, Bcl6, Grhl2, Hsf1, Kdm5b, Klf5, Klf6, Mafb, Mbd1, Mnt, Myod1, Nfkb1, Nfkb2, Nr2f1, Pax8, Prox1, Rfx1, Snai2, Tcf3, Twist1, Zc3h8, Zfp1007l1, Zfp273l-ps1, Znf143, Znf750 [ReMap, DoRothEA confidence D]; Cebpb [ENCODE-proximal]; Esr1, Tfap2c [PAZAR, ReMap, DoRothEA confidence B]; Gata3 [HOCOMOCO, JASPAR, PAZAR, DoRothEA confidence C]; Max [HOCOMOCO, JASPAR, ReMap, DoRothEA confidence C]; Mitf [HOCOMOCO, PAZAR, ReMap, DoRothEA confidence B]; Tead4 [ARACNe-GTEx, ReMap, DoRothEA confidence C]; Tp63 [JASPAR, ReMap, DoRothEA confidence C]; Zkscan1 [HOCOMOCO, ReMap, DoRothEA confidence C]

Target: Ablim2
Identifier: A0A0G2JTB5